External stimuli response > drought > stomatal closure signalling > histone methylase (CAU1/PRMT5)
Utricularia gibba, MapMan bin assignment (PLAZA 5.0)

Identifier: 26.5.1.1
Parent bin: External stimuli response > drought > stomatal closure signalling

Genes assigned to this bin (1):
- unitig_0.g2194
